Novobiocin biosynthesis - Thiomicrorhabdus lithotrophica
KEGG pathway tlh00401
Organism: Thiomicrorhabdus lithotrophica (Prokaryotes > Bacteria > other Gammaproteobacteria > Thiomicrorhabdus)
Projected from a reference pathway through KEGG orthologs, so not all of it need apply to this organism.
Class: Metabolism > Biosynthesis of other secondary metabolites

Reactions
  L-Tyrosine <=> 3-(4-Hydroxyphenyl)pyruvate. L-Tyrosine + 2-Oxoglutarate <=> 3-(4-Hydroxyphenyl)pyruvate + L-Glutamate (R00734, EC 2.6.1.1, 2.6.1.9). Catalysed by aspartate aminotransferase: NR989_02575; histidinol-phosphate aminotransferase: hisC (NR989_05555), hisC (NR989_08345).
